WALNUT_00011993 targets
Juglans regia, PlantRegMap

Method: promoter scan with the factor's binding motif, no further support

Genes with the motif in their promoter (59):
WALNUT_00001791, WALNUT_00006626, WALNUT_00003220, WALNUT_00003624, WALNUT_00012379, WALNUT_00014756, WALNUT_00016691, WALNUT_00003623, WALNUT_00012067, WALNUT_00030285, WALNUT_00006401, WALNUT_00027148, WALNUT_00016320, WALNUT_00011813, WALNUT_00001683, WALNUT_00002105, WALNUT_00030437, WALNUT_00011616, WALNUT_00029957, WALNUT_00002980, WALNUT_00001405, WALNUT_00000799, WALNUT_00020506, WALNUT_00003947, WALNUT_00031476,
WALNUT_00031852, WALNUT_00001602, WALNUT_00023544, WALNUT_00019438, WALNUT_00020250, WALNUT_00021435, WALNUT_00017681, WALNUT_00026816, WALNUT_00001274, WALNUT_00014684, WALNUT_00000183, WALNUT_00003763, WALNUT_00011981, WALNUT_00022333, WALNUT_00026089, WALNUT_00015427, WALNUT_00025014, WALNUT_00000708, WALNUT_00024999, WALNUT_00012398, WALNUT_00020746, WALNUT_00032350, WALNUT_00001860, WALNUT_00024153, WALNUT_00027474,
WALNUT_00018652, WALNUT_00005750, WALNUT_00008565, WALNUT_00032076, WALNUT_00024087, WALNUT_00002104, WALNUT_00014652, WALNUT_00000693, WALNUT_00008917
